Sulfate assimilation in Rissa tridactyla

Class: Sulfur metabolism. Proteins placed by automatic annotation (unreviewed entries).

Other members. Genes: Papss2 (RISTRI_R03428, A0A7L3SR95), Papss1 (RISTRI_R04943, A0A7L3T641)
